# Xanthomonas oryzae pv. oryzicola Xoc010

Carbohydrate-active enzymes of this genome, by CAZy family (locus or protein name [GenBank protein]).
Taxonomy ID: 129394
Lineage: cellular organisms; Bacteria; Pseudomonadati; Pseudomonadota; Gammaproteobacteria; Lysobacterales; Lysobacteraceae; Xanthomonas; Xanthomonas oryzae
Glycoside Hydrolases (GH) in 67 proteins; GlycosylTransferases (GT) in 39 proteins; Polysaccharide Lyases (PL) in 3 proteins; Carbohydrate Esterases (CE) in 4 proteins; Carbohydrate-Binding Modules (CBM) in 10 proteins

GH2
  ACQR51_08385 [XTQ69495.1]
  ACQR51_18450 (GalA) [XTQ67585.1]
GH3
  ACQR51_07980 (NagZ) [XTQ69433.1]
  ACQR51_07335 [XTQ69931.1]
  ACQR51_14130 [XTQ66969.1]
  ACQR51_02735 [XTQ68600.1]
  ACQR51_08390 [XTQ69496.1]
  ACQR51_17535 [XTQ67459.1]
GH5
  ACQR51_14790 [XTQ70039.1]
  ACQR51_14785 [XTQ67066.1]
  ACQR51_14805 [XTQ67067.1]
  ACQR51_02760 [XTQ68603.1]
GH5+CBM63
  ACQR51_17935 [XTQ67509.1]
GH10
  ACQR51_15030 [XTQ67100.1]
GH13
  ACQR51_16115 (TreS) [XTQ67247.1]
  ACQR51_13905 (TreY) [XTQ66931.1]
  ACQR51_16110 [XTQ67246.1]
  ACQR51_10710 [XTQ69837.1]
GH15
  ACQR51_09440 [XTQ69661.1]
  ACQR51_17050 [XTQ67391.1]
GH18
  ACQR51_08375 [XTQ69493.1]
GH19
  ACQR51_21155 [XTQ68014.1]
GH20
  ACQR51_08380 [XTQ69494.1]
GH23
  ACQR51_11055 [XTQ66516.1]
  ACQR51_07015 [XTQ69285.1]
  ACQR51_02065 [XTQ68483.1]
GH23+CBM50
  ACQR51_20255 [XTQ67869.1]
GH28
  ACQR51_02515 [XTQ68563.1]
GH29
  ACQR51_08370 [XTQ69492.1]
  ACQR51_08120 [XTQ69455.1]
GH30
  ACQR51_19550 (fragment) [XTQ67758.1]
GH33
  ACQR51_08450 [XTQ69506.1]
GH35
  ACQR51_08430 [XTQ69502.1]
GH37
  ACQR51_17995 (TreA) [XTQ67518.1]
GH43
  ACQR51_01565 [XTQ68404.1]
  ACQR51_15005 [XTQ67096.1]
GH43+CBM91
  ACQR51_14135 [XTQ66970.1]
GH51
  ACQR51_09140 [XTQ69614.1]
GH67
  ACQR51_14150 [XTQ66973.1]
GH73
  ACQR51_03785 [XTQ68765.1]
GH77
  ACQR51_13910 (MalQ) [XTQ70023.1]
GH84
  ACQR51_13100 [XTQ66824.1]
GH89
  ACQR51_18455 [XTQ67586.1]
GH92
  ACQR51_08420 [XTQ69501.1]
GH94
  ACQR51_16640 [XTQ67333.1]
GH95
  ACQR51_02650 [XTQ68585.1]
GH103
  ACQR51_12225 [XTQ66691.1]
  ACQR51_15990 [XTQ67233.1]
  ACQR51_18305 (MltB) [XTQ67564.1]
GH104
  ACQR51_05910 [XTQ69103.1]
GH113
  ACQR51_10845 [XTQ69986.1]
GH115
  ACQR51_16645 [XTQ67334.1]
GH121
  ACQR51_01560 [XTQ68403.1]
GH125
  ACQR51_08415 [XTQ69500.1]
GH144
  ACQR51_05485 [XTQ69033.1]
GH146
  ACQR51_01585 [XTQ68407.1]
GH158
  ACQR51_18955 [XTQ70098.1]
GH186
  ACQR51_14895 [XTQ67081.1]
GHnc
  ACQR51_18270 (fragment) [XTQ67562.1]
  ACQR51_02185 (fragment) [XTQ68504.1]
  ACQR51_13980 [XTQ66943.1]
GT2
  ACQR51_18065 (MdoH) [XTQ67525.1]
  ACQR51_12955 [XTQ66808.1]
  ACQR51_08240 [XTQ69469.1]
  ACQR51_11840 [XTQ66646.1]
  ACQR51_12480 [XTQ66729.1]
  ACQR51_18495 (PgaC) [XTQ67593.1]
  ACQR51_17020 [XTQ67386.1]
  ACQR51_10860 [XTQ69855.1]
  ACQR51_10870 [XTQ69857.1]
  ACQR51_06190 [XTQ69153.1]
GT2+GT2
  ACQR51_03665 [XTQ69889.1]
GT2+GTnc
  ACQR51_08605 [XTQ69531.1]
GT4
  ACQR51_06160 [XTQ69147.1]
  ACQR51_06155 [XTQ69146.1]
  ACQR51_10585 [XTQ69818.1]
  ACQR51_20125 [XTQ67854.1]
  ACQR51_01360 (GumH) [XTQ68372.1]
GT5
  ACQR51_13925 (GlgA) [XTQ66934.1]
GT9
  ACQR51_20295 [XTQ67876.1]
GT19
  ACQR51_07555 (LpxB) [XTQ69367.1]
GT20
  ACQR51_09445 (OtsA) [XTQ69662.1]
GT25
  ACQR51_16425 [XTQ67296.1]
GT26
  ACQR51_01385 [XTQ68377.1]
GT28
  ACQR51_18870 (MurG) [XTQ67649.1]
GT30
  ACQR51_10570 (WaaA) [XTQ69815.1]
GT32
  ACQR51_01665 [XTQ68420.1]
GT41
  ACQR51_19600 [XTQ67767.1]
GT51
  ACQR51_10130 [XTQ69751.1]
  ACQR51_08600 (MrcB) [XTQ69530.1]
  ACQR51_08245 (MtgA) [XTQ69470.1]
GT70
  ACQR51_01375 [XTQ68375.1]
GT94
  ACQR51_01365 [XTQ68373.1]
GT119
  ACQR51_18240 (RodA) [XTQ67557.1]
  ACQR51_18865 (FtsW) [XTQ67648.1]
GT121
  ACQR51_12485 [XTQ66730.1]
  ACQR51_10580 [XTQ69817.1]
GTnc
  ACQR51_10920 [XTQ66490.1]
  ACQR51_18620 [XTQ67607.1]
PL1
  ACQR51_11060 [XTQ66517.1]
PL4
  ACQR51_10790 [XTQ69847.1]
PL9
  ACQR51_04480 (fragment) [XTQ68879.1]
CE4+GH153
  ACQR51_18500 (PgaB) [XTQ67594.1]
CE9
  ACQR51_18485 (NagA) [XTQ67591.1]
CE11
  ACQR51_18905 (LpxC) [XTQ67656.1]
CE20
  ACQR51_14145 [XTQ66972.1]
CBM48+GH13
  ACQR51_13895 (GlgX) [XTQ66929.1]
  ACQR51_09640 (GlgX) [XTQ69690.1]
  ACQR51_16120 (GlgB) [XTQ67248.1]
  ACQR51_13915 (TreZ) [XTQ66932.1]
  ACQR51_13920 [XTQ66933.1]
CBM50
  ACQR51_06000 [XTQ69119.1]
  ACQR51_12510 [XTQ66735.1]